Propanoate degradation in Noviherbaspirillum humi

Class: Organic acid metabolism. Proteins placed by automatic annotation (unreviewed entries).

Member: aconitate hydratase (EC 4.2.1.3); 2-methylisocitrate dehydratase (EC 4.2.1.99). Genes: SAMN06265795_11692 (A0A239KMB4)
  citrate = D-threo-isocitrate [RHEA:10336]
  (2S,3R)-3-hydroxybutane-1,2,3-tricarboxylate = 2-methyl-cis-aconitate + H2O [RHEA:17941]
Member: methylisocitrate lyase (EC 4.1.3.30). Genes: prpB (SAMN06265795_105105, A0A239GMK6)
  (2S,3R)-3-hydroxybutane-1,2,3-tricarboxylate = pyruvate + succinate [RHEA:16809]
